AGORA2 Carnobacterium maltaricum ATCC 35586: Alanine and aspartate metabolism
Organism: Carnobacterium maltaricum ATCC 35586
11 reactions and 13 genes.
Reactions are grouped by the subsystem they have in other AGORA2 strains.

reaction | equation | compartment | EC | gene rule | PMID
Alanine glyoxylate aminotransferase (irreversible) | L-alanine + glyoxylate → Glycine + Pyruvate | cytoplasm | 2.6.1.44 | KQG_RS0113590 and KQG_RS0113590 | -
Alanine dehydrogenase (EC 1.4.1.1) | L-alanine + H2O + NAD+ ⇌ H+ + NADH + Ammonium + Pyruvate | cytoplasm | 1.4.1.1 | KQG_RS0104590 or KQG_RS0115760 | -
Alanine Racemase | L-alanine ⇌ D-alanine | cytoplasm | 5.1.1.1 | KQG_RS0112245 | -
D-alanine--D-alanine ligase (EC 6.3.2.4) | 2 D-alanine + ATP → ADP + D-Alanyl-D-alanine + H+ + phosphate | cytoplasm | 6.3.2.4 | - | -
D-Amino acid dehydrogenase | D-alanine + FAD + H2O → FADH2 + Ammonium + Pyruvate | cytoplasm | 1.4.99.1 | KQG_RS0116455 | -
Argininosuccinate Lyase | N(omega)-(L-Arginino)succinate ⇌ L-arginine + Fumarate | cytoplasm | 4.3.2.1 | KQG_RS0111395 | -
Argininosuccinate Synthase | L-aspartate + ATP + L-citrulline → AMP + N(omega)-(L-Arginino)succinate + H+ + Diphosphate | cytoplasm | 6.3.4.5 | KQG_RS0111390 | -
Asparagine Synthase (Glutamine-Hydrolysing) | L-aspartate + ATP + L-glutamine + H2O → AMP + L-asparagine + L-glutamate + H+ + Diphosphate | cytoplasm | 6.3.5.4 | KQG_RS0103710 | -
L-Asparagine Amidohydrolase / Cyanoamino Acid Metabolism / Nitrogen Metabolism Ec:3.5.1.1 Ec:3.5.1.38 | L-asparagine + H2O → L-aspartate + Ammonium | cytoplasm | 3.5.1.38 | KQG_RS0101665 | -
asparagine synthetase | L-aspartate + ATP + Ammonium → AMP + L-asparagine + H+ + Diphosphate | cytoplasm | 6.3.1.1 | KQG_RS0105470 | -
Aspartate Transaminase | 2-Oxoglutarate + L-aspartate ⇌ L-glutamate + Oxaloacetate | cytoplasm | 2.6.1.1 | KQG_RS0117255 or KQG_RS0111000 or KQG_RS0105235 | -